Fatty acid biosynthesis in Platysternon megacephalum

Class: Lipid metabolism. Proteins placed by automatic annotation (unreviewed entries).

Member: 3-hydroxyacyl-[acyl-carrier-protein] dehydratase (EC 4.2.1.59); 3-oxoacyl-[acyl-carrier-protein] reductase (EC 1.1.1.100); beta-ketoacyl-[acyl-carrier-protein] synthase I (EC 2.3.1.41); [acyl-carrier-protein] S-malonyltransferase (EC 2.3.1.39); enoyl-[acyl-carrier-protein] reductase (NADPH, Re-specific) (EC 1.3.1.39); enoyl-[acyl-carrier-protein] reductase (EC 1.3.1.104); oleoyl-[acyl-carrier-protein] hydrolase (EC 3.1.2.14); [acyl-carrier-protein] S-acetyltransferase (EC 2.3.1.38). Genes: DR999_PMT11558 (A0A4D9EHI2)
  a (3R)-hydroxyacyl-[ACP] = a (2E)-enoyl-[ACP] + H2O [RHEA:13097]
  (3R)-hydroxydecanoyl-[ACP] = (2E)-decenoyl-[ACP] + H2O [RHEA:41860]
  a (3R)-hydroxyacyl-[ACP] + NADP(+) = a 3-oxoacyl-[ACP] + NADPH + H(+) [RHEA:17397]
  a fatty acyl-[ACP] + malonyl-[ACP] + H(+) = a 3-oxoacyl-[ACP] + holo-[ACP] + CO2 [RHEA:22836]
  holo-[ACP] + malonyl-CoA = malonyl-[ACP] + CoA [RHEA:41792]
  dodecanoyl-[ACP] + malonyl-[ACP] + H(+) = 3-oxotetradecanoyl-[ACP] + holo-[ACP] + CO2 [RHEA:41884]
  tetradecanoyl-[ACP] + malonyl-[ACP] + H(+) = 3-oxohexadecanoyl-[ACP] + holo-[ACP] + CO2 [RHEA:41900]
  decanoyl-[ACP] + malonyl-[ACP] + H(+) = 3-oxododecanoyl-[ACP] + holo-[ACP] + CO2 [RHEA:41868]
  hexanoyl-[ACP] + malonyl-[ACP] + H(+) = 3-oxooctanoyl-[ACP] + holo-[ACP] + CO2 [RHEA:41836]
  octanoyl-[ACP] + malonyl-[ACP] + H(+) = 3-oxodecanoyl-[ACP] + holo-[ACP] + CO2 [RHEA:41852]
  butanoyl-[ACP] + malonyl-[ACP] + H(+) = 3-oxohexanoyl-[ACP] + holo-[ACP] + CO2 [RHEA:41820]
  a 2,3-saturated acyl-[ACP] + NADP(+) = a (2E)-enoyl-[ACP] + NADPH + H(+) [RHEA:22564]
  (3R)-hydroxyhexadecanoyl-[ACP] = (2E)-hexadecenoyl-[ACP] + H2O [RHEA:41908]
  3-oxohexanoyl-[ACP] + NADPH + H(+) = (3R)-hydroxyhexanoyl-[ACP] + NADP(+) [RHEA:41824]
  hexadecanoyl-[ACP] + malonyl-[ACP] + H(+) = 3-oxooctadecanoyl-[ACP] + holo-[ACP] + CO2 [RHEA:41916]
  3-oxooctanoyl-[ACP] + NADPH + H(+) = (3R)-hydroxyoctanoyl-[ACP] + NADP(+) [RHEA:41840]
  3-oxohexadecanoyl-[ACP] + NADPH + H(+) = (3R)-hydroxyhexadecanoyl-[ACP] + NADP(+) [RHEA:41904]
  (3R)-hydroxytetradecanoyl-[ACP] = (2E)-tetradecenoyl-[ACP] + H2O [RHEA:41892]
  (3R)-hydroxyhexanoyl-[ACP] = (2E)-hexenoyl-[ACP] + H2O [RHEA:41828]
  3-oxodecanoyl-[ACP] + NADPH + H(+) = (3R)-hydroxydecanoyl-[ACP] + NADP(+) [RHEA:41856]
  (3R)-hydroxybutanoyl-[ACP] = (2E)-butenoyl-[ACP] + H2O [RHEA:41808]
  (3R)-hydroxydodecanoyl-[ACP] = (2E)-dodecenoyl-[ACP] + H2O [RHEA:41876]
  (2E)-butenoyl-[ACP] + NADPH + H(+) = butanoyl-[ACP] + NADP(+) [RHEA:41812]
  3-oxobutanoyl-[ACP] + NADPH + H(+) = (3R)-hydroxybutanoyl-[ACP] + NADP(+) [RHEA:41804]
  (3R)-hydroxyoctanoyl-[ACP] = (2E)-octenoyl-[ACP] + H2O [RHEA:41844]
  tetradecanoyl-[ACP] + H2O = tetradecanoate + holo-[ACP] + H(+) [RHEA:30123]
  holo-[ACP] + acetyl-CoA = acetyl-[ACP] + CoA [RHEA:41788]
  3-oxododecanoyl-[ACP] + NADPH + H(+) = (3R)-hydroxydodecanoyl-[ACP] + NADP(+) [RHEA:41872]
  acetyl-[ACP] + malonyl-[ACP] + H(+) = 3-oxobutanoyl-[ACP] + holo-[ACP] + CO2 [RHEA:41800]
  3-oxotetradecanoyl-[ACP] + NADPH + H(+) = (3R)-hydroxytetradecanoyl-[ACP] + NADP(+) [RHEA:41888]
  (2E)-hexenoyl-[ACP] + NADPH + H(+) = hexanoyl-[ACP] + NADP(+) [RHEA:41832]
  (2E)-hexadecenoyl-[ACP] + NADPH + H(+) = hexadecanoyl-[ACP] + NADP(+) [RHEA:41912]
  3-oxooctadecanoyl-[ACP] + NADPH + H(+) = (3R)-hydroxyoctadecanoyl-[ACP] + NADP(+) [RHEA:41920]
  (2E)-octenoyl-[ACP] + NADPH + H(+) = octanoyl-[ACP] + NADP(+) [RHEA:41848]
  (3R)-hydroxyoctadecanoyl-[ACP] = (2E)-octadecenoyl-[ACP] + H2O [RHEA:41924]
  (2E)-octadecenoyl-[ACP] + NADPH + H(+) = octadecanoyl-[ACP] + NADP(+) [RHEA:41928]
  (2E)-decenoyl-[ACP] + NADPH + H(+) = decanoyl-[ACP] + NADP(+) [RHEA:41864]
  (2E)-dodecenoyl-[ACP] + NADPH + H(+) = dodecanoyl-[ACP] + NADP(+) [RHEA:41880]
  (2E)-tetradecenoyl-[ACP] + NADPH + H(+) = tetradecanoyl-[ACP] + NADP(+) [RHEA:41896]
  hexadecanoyl-[ACP] + H2O = hexadecanoate + holo-[ACP] + H(+) [RHEA:41932]
Member: very-long-chain 3-oxoacyl-CoA synthase (EC 2.3.1.199). Genes: ELOVL1 (DR999_PMT15800, A0A4D9DVF3), ELOVL4 (DR999_PMT04030, A0A4D9EQ62), ELOVL7 (DR999_PMT00721, A0A4D9F8Y0)
  a very-long-chain acyl-CoA + malonyl-CoA + H(+) = a very-long-chain 3-oxoacyl-CoA + CO2 + CoA [RHEA:32727]
Member: very-long-chain 3-oxoacyl-CoA synthase (EC 2.3.1.199). Genes: ELOVL6 (DR999_PMT17839, A0A4D9DYQ8)
  a very-long-chain acyl-CoA + malonyl-CoA + H(+) = a very-long-chain 3-oxoacyl-CoA + CO2 + CoA [RHEA:32727]
  hexadecanoyl-CoA + malonyl-CoA + H(+) = 3-oxooctadecanoyl-CoA + CO2 + CoA [RHEA:35315]
  (9Z,12Z)-octadecadienoyl-CoA + malonyl-CoA + H(+) = (11Z,14Z)-3-oxoicosa-11,14-dienoyl-CoA + CO2 + CoA [RHEA:36503]
  (9Z,12Z,15Z)-octadecatrienoyl-CoA + malonyl-CoA + H(+) = (11Z,14Z,17Z)-3-oxoeicosatrienoyl-CoA + CO2 + CoA [RHEA:36523]
  (9Z)-octadecenoyl-CoA + malonyl-CoA + H(+) = 3-oxo-(11Z)-eicosenoyl-CoA + CO2 + CoA [RHEA:36511]
  (9Z)-hexadecenoyl-CoA + malonyl-CoA + H(+) = 3-oxo-(11Z)-octadecenoyl-CoA + CO2 + CoA [RHEA:39675]
  tetradecanoyl-CoA + malonyl-CoA + H(+) = 3-oxohexadecanoyl-CoA + CO2 + CoA [RHEA:39167]
  dodecanoyl-CoA + malonyl-CoA + H(+) = 3-oxotetradecanoyl-CoA + CO2 + CoA [RHEA:60140]
Member: [acyl-carrier-protein] S-malonyltransferase (EC 2.3.1.39). Genes: DR999_PMT12124 (A0A4D9EF90), DR999_PMT04801 (A0A4D9EY20)
  holo-[ACP] + malonyl-CoA = malonyl-[ACP] + CoA [RHEA:41792]
Member: very-long-chain (3R)-3-hydroxyacyl-CoA dehydratase (EC 4.2.1.134). Genes: DR999_PMT09561 (A0A4D9EN55), DR999_PMT03472 (A0A4D9ENQ6), DR999_PMT09502 (A0A4D9EP20), DR999_PMT00834 (A0A4D9EXX9)
  a very-long-chain (3R)-3-hydroxyacyl-CoA = a very-long-chain (2E)-enoyl-CoA + H2O [RHEA:45812]
  (3R)-hydroxyhexadecanoyl-CoA = (2E)-hexadecenoyl-CoA + H2O [RHEA:39159]
